Pathway: Phosphatidylinositol signaling system - Pollicipes pollicipes (gooseneck barnacle)
KEGG pathway ppoi04070
Organism: Pollicipes pollicipes (gooseneck barnacle) (Eukaryotes > Animals > other Arthropods > Crustaceans)
Genes are placed on KEGG's reference pathway by orthology. The organism may not use every step.
Class: Environmental Information Processing > Signal transduction

[Reactions]
* 1D-myo-Inositol 3-phosphate => myo-Inositol. 1D-myo-Inositol 3-phosphate + H2O <=> myo-Inositol + Orthophosphate (R01187, EC 3.1.3.25). Catalysed by myo-inositol-1(or 4)-monophosphatase: 119109514, 119110423.
* myo-Inositol + CDP-diacylglycerol => 1-Phosphatidyl-D-myo-inositol. CDP-diacylglycerol + myo-Inositol <=> CMP + 1-Phosphatidyl-D-myo-inositol (R01802, EC 2.7.8.11). Catalysed by CDP-diacylglycerol--inositol 3-phosphatidyltransferase: Pis (119099231).
* 1-Phosphatidyl-D-myo-inositol => 1,2-Diacyl-sn-glycerol + Inositol 1-phosphate. 1-Phosphatidyl-D-myo-inositol + H2O <=> Inositol 1-phosphate + 1,2-Diacyl-sn-glycerol (R03332, EC 3.1.4.11). Catalysed by phosphatidylinositol phospholipase C, gamma-1: 119093830, 119093993; phosphatidylinositol phospholipase C, delta: 119108627, 119108633; phosphatidylinositol phospholipase C, beta: 119091733; phosphatidylinositol phospholipase C, epsilon: 119112923.
* Inositol 1-phosphate => myo-Inositol. Inositol 1-phosphate + H2O <=> myo-Inositol + Orthophosphate (R01185, EC 3.1.3.25). Catalysed by myo-inositol-1(or 4)-monophosphatase: 119109514, 119110423.
* 1,2-Diacyl-sn-glycerol => Phosphatidate. ATP + 1,2-Diacyl-sn-glycerol <=> ADP + Phosphatidate (R02240, EC 2.7.1.107). Catalysed by diacylglycerol kinase (ATP): 119095546, 119095568, 119102586, 119102657, 119110007, Dgk (119112587), 119113655, 119114117, 119114122.
* Phosphatidate => CDP-diacylglycerol. CTP + Phosphatidate <=> Diphosphate + CDP-diacylglycerol (R01799, EC 2.7.7.41). Catalysed by phosphatidate cytidylyltransferase: Cds (119090905).
* 1-Phosphatidyl-D-myo-inositol => 1-Phosphatidyl-1D-myo-inositol 4-phosphate. ATP + 1-Phosphatidyl-D-myo-inositol <=> ADP + 1-Phosphatidyl-1D-myo-inositol 4-phosphate (R03361, EC 2.7.1.67). Catalysed by phosphatidylinositol 4-kinase A: 119111129, 119112297; phosphatidylinositol 4-kinase type 2: 119111498, 119112120; phosphatidylinositol 4-kinase B: 119102343, fwd (119102535).
* 1-Phosphatidyl-1D-myo-inositol 4-phosphate => 1-Phosphatidyl-D-myo-inositol 4,5-bisphosphate. ATP + 1-Phosphatidyl-1D-myo-inositol 4-phosphate <=> ADP + 1-Phosphatidyl-D-myo-inositol 4,5-bisphosphate (R03469, EC 2.7.1.68). Catalysed by 1-phosphatidylinositol-4-phosphate 5-kinase: PIP4K (119096625), 119112034.
* 1-Phosphatidyl-D-myo-inositol 4,5-bisphosphate => D-myo-Inositol 1,4,5-trisphosphate + 1,2-Diacyl-sn-glycerol. 1-Phosphatidyl-D-myo-inositol 4,5-bisphosphate + H2O <=> D-myo-Inositol 1,4,5-trisphosphate + 1,2-Diacyl-sn-glycerol (R03435, EC 3.1.4.11). Catalysed by phosphatidylinositol phospholipase C, gamma-1: 119093830, 119093993; phosphatidylinositol phospholipase C, delta: 119108627, 119108633; phosphatidylinositol phospholipase C, beta: 119091733; phosphatidylinositol phospholipase C, epsilon: 119112923.
* D-myo-Inositol 1,4,5-trisphosphate => 1D-myo-Inositol 1,4-bisphosphate. D-myo-Inositol 1,4,5-trisphosphate + H2O <=> 1D-myo-Inositol 1,4-bisphosphate + Orthophosphate (R03394, EC 3.1.3.56). Catalysed by inositol polyphosphate 5-phosphatase INPP5A: 119089553, 119114953.
* 1D-myo-Inositol 1,4-bisphosphate => myo-Inositol 4-phosphate. 1D-myo-Inositol 1,3,4-trisphosphate + H2O <=> D-myo-Inositol 3,4-bisphosphate + Orthophosphate (R03427, EC 3.1.3.57). Catalysed by inositol polyphosphate 1-phosphatase: 119114520.
* myo-Inositol 4-phosphate => myo-Inositol. myo-Inositol 4-phosphate + H2O <=> myo-Inositol + Orthophosphate (R01186, EC 3.1.3.25). Catalysed by myo-inositol-1(or 4)-monophosphatase: 119109514, 119110423.
* 1D-myo-Inositol 1,3,4,5-tetrakisphosphate => 1D-myo-Inositol 1,3,4-trisphosphate. 1D-myo-Inositol 1,3,4,5-tetrakisphosphate + H2O <=> 1D-myo-Inositol 1,3,4-trisphosphate + Orthophosphate (R03430, EC 3.1.3.56). Catalysed by inositol polyphosphate 5-phosphatase INPP5A: 119089553, 119114953.
* 1D-myo-Inositol 1,3,4-trisphosphate => D-myo-Inositol 3,4-bisphosphate. 1D-myo-Inositol 1,4-bisphosphate + H2O <=> myo-Inositol 4-phosphate + Orthophosphate (R03393, EC 3.1.3.57). Catalysed by inositol polyphosphate 1-phosphatase: 119114520.
* 1D-myo-Inositol 1,3,4,6-tetrakisphosphate => 1D-myo-Inositol 1,3,4,5,6-pentakisphosphate. ATP + 1D-myo-Inositol 1,3,4,6-tetrakisphosphate <=> ADP + 1D-myo-Inositol 1,3,4,5,6-pentakisphosphate (R03478, EC 2.7.1.140). Catalysed by inositol-polyphosphate multikinase: 119090459.
* Phytic acid => 1-Diphosinositol pentakisphosphate. ATP + Phytic acid <=> ADP + 1-Diphosinositol pentakisphosphate (R05799, EC 2.7.4.24). Catalysed by inositol-hexakisphosphate/diphosphoinositol-pentakisphosphate 1-kinase: 119098357.
* 1-Diphosinositol pentakisphosphate => 1D-myo-Inositol 1,5-bis(diphosphate) 2,3,4,6-tetrakisphosphate. ATP + 1-Diphosinositol pentakisphosphate <=> ADP + 1D-myo-Inositol 1,5-bis(diphosphate) 2,3,4,6-tetrakisphosphate (R10548, EC 2.7.4.21). Catalysed by inositol-hexakisphosphate 5-kinase: Ip6k (119090046), 119090048.
* Phytic acid => 5-PP-InsP5. ATP + Phytic acid <=> ADP + 5-PP-InsP5 (R09087, EC 2.7.4.21). Catalysed by inositol-hexakisphosphate 5-kinase: Ip6k, 119090048.
* 5-PP-InsP5 => 1D-myo-Inositol 1,5-bis(diphosphate) 2,3,4,6-tetrakisphosphate. ATP + 5-PP-InsP5 <=> ADP + 1D-myo-Inositol 1,5-bis(diphosphate) 2,3,4,6-tetrakisphosphate (R08964, EC 2.7.4.24). Catalysed by inositol-hexakisphosphate/diphosphoinositol-pentakisphosphate 1-kinase: 119098357.
* 1D-myo-Inositol 1,3,4,5-tetrakisphosphate => 1D-myo-Inositol 1,3,4,5,6-pentakisphosphate. ATP + 1D-myo-Inositol 1,3,4,5-tetrakisphosphate <=> ADP + 1D-myo-Inositol 1,3,4,5,6-pentakisphosphate (R10953, EC 2.7.1.151). Catalysed by inositol-polyphosphate multikinase: 119090459.
* D-myo-Inositol 1,4,5-trisphosphate => 1D-myo-Inositol 1,4,5,6-tetrakisphosphate. ATP + D-myo-Inositol 1,4,5-trisphosphate <=> ADP + 1D-myo-Inositol 1,4,5,6-tetrakisphosphate (R05800, EC 2.7.1.151). Catalysed by inositol-polyphosphate multikinase: 119090459.
* 1D-myo-Inositol 1,4,5,6-tetrakisphosphate => 1D-myo-Inositol 1,3,4,5,6-pentakisphosphate. ATP + 1D-myo-Inositol 1,4,5,6-tetrakisphosphate <=> ADP + 1D-myo-Inositol 1,3,4,5,6-pentakisphosphate (R05801, EC 2.7.1.151). Catalysed by inositol-polyphosphate multikinase: 119090459.
* 1-Phosphatidyl-D-myo-inositol 4,5-bisphosphate => 1-Phosphatidyl-1D-myo-inositol 4-phosphate. 1-Phosphatidyl-D-myo-inositol 4,5-bisphosphate + H2O <=> 1-Phosphatidyl-1D-myo-inositol 4-phosphate + Orthophosphate (R04404, EC 3.1.3.36). Catalysed by inositol polyphosphate 5-phosphatase INPP5B/F: 119101414; inositol polyphosphate 5-phosphatase INPP5E: INPP5E (119113249); synaptojanin: Synj (119107933).
* 1-Phosphatidyl-1D-myo-inositol 4-phosphate => 1-Phosphatidyl-1D-myo-inositol 3,4-bisphosphate. ATP + 1-Phosphatidyl-1D-myo-inositol 4-phosphate <=> ADP + 1-Phosphatidyl-1D-myo-inositol 3,4-bisphosphate (R05795, EC 2.7.1.154). Catalysed by phosphatidylinositol-4-phosphate 3-kinase: Pi3K68D (119091755); phosphoinositide-3-kinase regulatory subunit alpha/beta/delta: Pi3K21B (119110593).
* 1-Phosphatidyl-1D-myo-inositol 3-phosphate => 1-Phosphatidyl-D-myo-inositol. 1-Phosphatidyl-1D-myo-inositol 3-phosphate + H2O <=> 1-Phosphatidyl-D-myo-inositol + Orthophosphate (R03363, EC 3.1.3.67). Catalysed by phosphatidylinositol-3,4,5-trisphosphate 3-phosphatase and dual-specificity protein phosphatase PTEN: 119090651, 119091105, 119094328.
* 1-Phosphatidyl-D-myo-inositol => 1-Phosphatidyl-1D-myo-inositol 3-phosphate. ATP + 1-Phosphatidyl-D-myo-inositol <=> ADP + 1-Phosphatidyl-1D-myo-inositol 3-phosphate (R03362, EC 2.7.1.137, 2.7.1.154). Catalysed by phosphatidylinositol 3-kinase: 119102932, Pi3K59F (119102934); phosphatidylinositol-4-phosphate 3-kinase: Pi3K68D; phosphoinositide-3-kinase regulatory subunit alpha/beta/delta: Pi3K21B.
* 1-Phosphatidyl-1D-myo-inositol 3-phosphate => 1-Phosphatidyl-1D-myo-inositol 3,5-bisphosphate. ATP + 1-Phosphatidyl-1D-myo-inositol 3-phosphate <=> ADP + 1-Phosphatidyl-1D-myo-inositol 3,5-bisphosphate (R05802, EC 2.7.1.150). Catalysed by 1-phosphatidylinositol-3-phosphate 5-kinase: fab1 (119100983).
* 1-Phosphatidyl-1D-myo-inositol 3,5-bisphosphate => 1-Phosphatidyl-1D-myo-inositol 5-phosphate. 1-Phosphatidyl-1D-myo-inositol 3,5-bisphosphate + H2O <=> 1-Phosphatidyl-1D-myo-inositol 5-phosphate + Orthophosphate (R10928, EC 3.1.3.95). Catalysed by myotubularin-related protein 1/2: mtm (119109568); myotubularin-related protein 3/4: 119111697, 119111698; myotubularin-related protein 6/7/8: 119102016, 119108483; myotubularin-related protein 14: EDTP (119092266).
* 1-Phosphatidyl-D-myo-inositol 4,5-bisphosphate => Phosphatidylinositol-3,4,5-trisphosphate. ATP + 1-Phosphatidyl-D-myo-inositol 4,5-bisphosphate <=> ADP + Phosphatidylinositol-3,4,5-trisphosphate (R04545, EC 2.7.1.153). Catalysed by phosphatidylinositol-4,5-bisphosphate 3-kinase catalytic subunit alpha/beta/delta: 119096610, 119096930, Pi3K92E (119106305); phosphoinositide-3-kinase regulatory subunit alpha/beta/delta: Pi3K21B.
* Phosphatidylinositol-3,4,5-trisphosphate => 1-Phosphatidyl-D-myo-inositol 4,5-bisphosphate. Phosphatidylinositol-3,4,5-trisphosphate + H2O <=> 1-Phosphatidyl-D-myo-inositol 4,5-bisphosphate + Orthophosphate (R04513, EC 3.1.3.67). Catalysed by phosphatidylinositol-3,4,5-trisphosphate 3-phosphatase and dual-specificity protein phosphatase PTEN: 119090651, 119091105, 119094328.
* 1-Phosphatidyl-D-myo-inositol 4,5-bisphosphate => 1-Phosphatidyl-1D-myo-inositol 5-phosphate. 1-Phosphatidyl-D-myo-inositol 4,5-bisphosphate + H2O <=> 1-Phosphatidyl-1D-myo-inositol 5-phosphate + Orthophosphate (R08981, EC 3.1.3.78). Catalysed by phosphatidylinositol-4,5-bisphosphate 4-phosphatase: 119099241.
* Phosphatidylinositol-3,4,5-trisphosphate => 1-Phosphatidyl-1D-myo-inositol 3,4-bisphosphate. Phosphatidylinositol-3,4,5-trisphosphate + H2O <=> 1-Phosphatidyl-1D-myo-inositol 3,4-bisphosphate + Orthophosphate (R09827, EC 3.1.3.36). Catalysed by inositol polyphosphate 5-phosphatase INPP5B/F: 119101414; inositol polyphosphate 5-phosphatase INPP5E: INPP5E; synaptojanin: Synj.
* 1-Phosphatidyl-1D-myo-inositol 4-phosphate => 1,2-Diacyl-sn-glycerol + 1D-myo-Inositol 1,4-bisphosphate. 1-Phosphatidyl-1D-myo-inositol 4-phosphate + H2O <=> 1D-myo-Inositol 1,4-bisphosphate + 1,2-Diacyl-sn-glycerol (R10952, EC 3.1.4.11). Catalysed by phosphatidylinositol phospholipase C, gamma-1: 119093830, 119093993; phosphatidylinositol phospholipase C, delta: 119108627, 119108633; phosphatidylinositol phospholipase C, beta: 119091733; phosphatidylinositol phospholipase C, epsilon: 119112923.
* 1-Phosphatidyl-1D-myo-inositol 4-phosphate => 1-Phosphatidyl-D-myo-inositol. 1-Phosphatidyl-1D-myo-inositol 4-phosphate + H2O <=> 1-Phosphatidyl-D-myo-inositol + Orthophosphate (R11680, EC 3.1.3.-). Catalysed by phosphatidylinositol 4-phosphatase: 119096406.
* 1-Phosphatidyl-D-myo-inositol => 1-Phosphatidyl-1D-myo-inositol 5-phosphate. ATP + 1-Phosphatidyl-D-myo-inositol <=> ADP + 1-Phosphatidyl-1D-myo-inositol 5-phosphate (R10951, EC 2.7.1.150). Catalysed by 1-phosphatidylinositol-3-phosphate 5-kinase: fab1.

[Other genes on the map]
* 119093071: calmodulin [K02183]
* 119096360: calmodulin-like [K02183]
* 119096494: neo-calmodulin-like [K02183]
* 119096845: calmodulin-like [K02183]
* 119109075: calmodulin-like [K02183]
* 119110444: calmodulin-A-like [K02183]
* 119110539: neo-calmodulin-like isoform X1 [K02183]
* 119110570: calmodulin-like [K02183]
* 119114335: calcium-binding protein E63-1-like [K02183]
* 119114336: calcium-binding protein E63-1-like [K02183]
* 119095343: LOW QUALITY PROTEIN: protein kinase C, brain isozyme-like [K02677; EC 2.7.11.13]
* 119113092: LOW QUALITY PROTEIN: inositol 1,4,5-trisphosphate receptor-like [K04958]
